MapMan bin: RNA processing > RNA 3'-end processing > mRNA polyadenylation > Cleavage and Polyadenylation Specificity Factor (CPSF) complex > component Symplekin/Pta1
Species: Punica granatum
Database: MapMan bin assignment (PLAZA 5.0)
Identifier: 16.3.1.2.9
Parent bin: RNA processing > RNA 3'-end processing > mRNA polyadenylation > Cleavage and Polyadenylation Specificity Factor (CPSF) complex

Genes assigned to this bin (4):
- PGR031G1745
- PGR031G0226
- PGR009G0002
- PGR148G0003
